O-Antigen nucleotide sugar biosynthesis - Oryzias melastigma (Indian medaka)
KEGG pathway oml00541
Organism: Oryzias melastigma (Indian medaka) (Eukaryotes > Animals > Fishes > other Teleostei)
Projected from a reference pathway through KEGG orthologs, so not all of it need apply to this organism.
Class: Metabolism > Glycan biosynthesis and metabolism

CMP-Neu5Ac/Neu5Gc biosynthesis, animals, UDP-GlcNAc => CMP-Neu5Ac => CMP-Neu5Gc (module M00955, complete in this genome)
1) UDP-N-acetyl-alpha-D-glucosamine => N-Acetyl-D-mannosamine. UDP-N-acetyl-alpha-D-glucosamine + H2O <=> N-Acetyl-D-mannosamine + UDP (R00414, EC 3.2.1.183). Catalysed by bifunctional UDP-N-acetylglucosamine 2-epimerase / N-acetylmannosamine kinase: gne (112137366).
2) N-Acetyl-D-mannosamine => N-Acetyl-D-mannosamine 6-phosphate. ATP + N-Acetyl-D-mannosamine <=> ADP + N-Acetyl-D-mannosamine 6-phosphate (R02705, EC 2.7.1.60). Catalysed by bifunctional UDP-N-acetylglucosamine 2-epimerase / N-acetylmannosamine kinase: gne.
3) N-Acetyl-D-mannosamine 6-phosphate <=> N-Acetylneuraminate 9-phosphate. N-Acetylneuraminate 9-phosphate + Orthophosphate <=> N-Acetyl-D-mannosamine 6-phosphate + Phosphoenolpyruvate + H2O (R04435, EC 2.5.1.56, 2.5.1.57). Catalysed by sialic acid synthase: nansa (112137589).
4) N-Acetylneuraminate 9-phosphate => N-Acetylneuraminate. N-Acetylneuraminate 9-phosphate + H2O <=> N-Acetylneuraminate + Orthophosphate (R01805, EC 3.1.3.29). Catalysed by N-acylneuraminate-9-phosphatase: 112140816.
5) N-Acetylneuraminate <=> CMP-N-acetylneuraminate. CTP + N-Acetylneuraminate <=> Diphosphate + CMP-N-acetylneuraminate (R01117, EC 2.7.7.43). Catalysed by N-acylneuraminate/3-deoxy-D-glycero-D-galacto-nononate cytidylyltransferase: cmasa (112156064).
6) CMP-N-acetylneuraminate => CMP-N-glycoloylneuraminate. CMP-N-acetylneuraminate + 2 Ferrocytochrome b5 + Oxygen + 2 H+ <=> CMP-N-glycoloylneuraminate + 2 Ferricytochrome b5 + H2O (R01115, EC 1.14.18.2). Catalysed by CMP-N-acetylneuraminate monooxygenase: cmah (112140010).

GDP-L-Fuc biosynthesis, GDP-Man => GDP-L-Fuc (module M01016, complete in this genome)
1) GDP-mannose => GDP-4-dehydro-6-deoxy-D-mannose. GDP-mannose <=> GDP-4-dehydro-6-deoxy-D-mannose + H2O (R00888, EC 4.2.1.47). Catalysed by GDPmannose 4,6-dehydratase: gmds (112150801).
2) GDP-4-dehydro-6-deoxy-D-mannose => GDP-L-fucose. GDP-L-fucose + NADP+ <=> GDP-4-dehydro-6-deoxy-D-mannose + NADPH + H+ (R05692, EC 1.1.1.271). Catalysed by GDP-L-fucose synthase: 112150293.

Further reactions
- UDP-glucose => UDP-glucuronate. UDP-glucose + H2O + 2 NAD+ <=> UDP-glucuronate + 2 NADH + 2 H+ (R00286, EC 1.1.1.22). Catalysed by UDPglucose 6-dehydrogenase: ugdh (112157439).
- dTDP-glucose => dTDP-4-oxo-6-deoxy-D-glucose. dTDP-glucose <=> dTDP-4-oxo-6-deoxy-D-glucose + H2O (R06513, EC 4.2.1.46). Catalysed by dTDP-glucose 4,6-dehydratase: 112142216.
- D-Mannose 6-phosphate => 3-Deoxy-D-glycero-D-galacto-non-2-ulopyranosonate 9-phosphate. Phosphoenolpyruvate + D-Mannose 6-phosphate + H2O <=> 3-Deoxy-D-glycero-D-galacto-non-2-ulopyranosonate 9-phosphate + Orthophosphate (R11439, EC 2.5.1.132). Catalysed by sialic acid synthase: nansa.
- 3-Deoxy-D-glycero-D-galacto-non-2-ulopyranosonate => CMP-3-deoxy-D-glycero-D-galacto-non-2-ulopyranosonate. CTP + 3-Deoxy-D-glycero-D-galacto-non-2-ulopyranosonate <=> Diphosphate + CMP-3-deoxy-D-glycero-D-galacto-non-2-ulopyranosonate (R11441, EC 2.7.7.92). Catalysed by N-acylneuraminate/3-deoxy-D-glycero-D-galacto-nononate cytidylyltransferase: cmasa.
- D-Mannose 1-phosphate <=> GDP-mannose. GTP + D-Mannose 1-phosphate <=> Diphosphate + GDP-mannose (R00885, EC 2.7.7.13). Catalysed by mannose-1-phosphate guanylyltransferase: gmppb (112152003), gmppaa (112155550).
- Ferrocytochrome b5 + N-Acetylneuraminate => Ferricytochrome b5 + N-Glycoloyl-neuraminate. N-Acetylneuraminate + 2 Ferrocytochrome b5 + Oxygen + 2 H+ <=> N-Glycoloyl-neuraminate + 2 Ferricytochrome b5 + H2O (R01803, EC 1.14.18.2). Catalysed by CMP-N-acetylneuraminate monooxygenase: cmah.
- N-Glycoloyl-neuraminate <=> CMP-N-glycoloylneuraminate. CTP + N-Glycoloyl-neuraminate <=> Diphosphate + CMP-N-glycoloylneuraminate (R04215, EC 2.7.7.43). Catalysed by N-acylneuraminate/3-deoxy-D-glycero-D-galacto-nononate cytidylyltransferase: cmasa.
- Ferricytochrome b5 => Ferrocytochrome b5. NADH + 2 Ferricytochrome b5 <=> NAD+ + 2 Ferrocytochrome b5 + H+ (R00100, EC 1.6.2.2). Catalysed by cytochrome-b5 reductase: 112139233, 112141127, 112153184.
- N-Acetylneuraminate => N-Acetyl-D-mannosamine. N-Acetylneuraminate <=> N-Acetyl-D-mannosamine + Pyruvate (R01811, EC 4.1.3.3). Catalysed by N-acetylneuraminate lyase: npl (112136954).
- D-Glucose 1-phosphate <=> UDP-glucose. UTP + D-Glucose 1-phosphate <=> Diphosphate + UDP-glucose (R00289, EC 2.7.7.9). Catalysed by UTP--glucose-1-phosphate uridylyltransferase: 112157008, ugp2b (112162051).
- N-Acetyl-alpha-D-glucosamine 1-phosphate => UDP-N-acetyl-alpha-D-glucosamine. UTP + N-Acetyl-alpha-D-glucosamine 1-phosphate <=> Diphosphate + UDP-N-acetyl-alpha-D-glucosamine (R00416, EC 2.7.7.23). Catalysed by UDP-N-acetylglucosamine/UDP-N-acetylgalactosamine diphosphorylase: uap1l1 (112141659), uap1 (112150783).

Modules complete in this genome
- CMP-Neu5Ac/Neu5Gc biosynthesis, animals, UDP-GlcNAc => CMP-Neu5Ac => CMP-Neu5Gc (M00955)
- GDP-L-Fuc biosynthesis, GDP-Man => GDP-L-Fuc (M01016)
